Organism: Drosophila virilis. Proteins placed by automatic annotation (unreviewed entries).

Other members. Genes: Dvir\GJ17891 (Dvir_GJ17891, B4M9L7)

Pathway: tetrahydrobiopterin biosynthesis (cofactor biosynthesis) in Drosophila virilis.
